Protein neddylation in Pseudocercospora fijiensis CIRAD86

Class: Protein modification. Proteins placed by automatic annotation (unreviewed entries).

Other members. Genes: MYCFIDRAFT_31437 (M3ANG3), MYCFIDRAFT_50749 (M3AQW9)
